Organism: Gluconacetobacter liquefaciens. Proteins placed by automatic annotation (unreviewed entries).

Sub-pathway: glycolate from 2-phosphoglycolate
Step 1 of 1: phosphoglycolate phosphatase (EC 3.1.3.18). Genes: C7453_10933 (A0A370FY13)
  2-phosphoglycolate + H2O = glycolate + phosphate [RHEA:14369]

Pathway: glycolate biosynthesis (organic acid metabolism) in Gluconacetobacter liquefaciens.
